EMBL GEMs Paenisporosarcina indica PN2: Exchange and demand reactions
Organism: Paenisporosarcina indica PN2
172 reactions.

Boundary reactions, extracellular space, both ways: (S)-Propane-1,2-diol; D-Glucose; H2O; 2-Dehydro-D-gluconate; H+; 2-Phosphoglycolate; L-Leucine; 3'-AMP; 3'-cmp; 3'-GMP; 3-Methylbutanoic acid; L-alanine-D-glutamate-meso-2,6-diaminoheptanedioate; 3'-UMP; 4-Hydroxybenzaldehyde; 4-Hydroxybenzoate; L-Alanine; Chloride; L-Arabinose; L Arabinitol; 4-Aminobutanoate; Acetaldehyde; Acetate; Choline; Phosphate; Riboflavin; Adenosine; Ammonium; Adenine; L-Malate; D-Alanyl-D-alanine; D-Alanine; L-Glutamine; Glycine; L-Serine; L-Threonine; L-Arginine; Cys-Gly; N-Acetyl-D-glucosamine(anhydrous)N-Acetylmuramic acid; Fe3+; L-Lysine; L-Aspartate; L-Phenylalanine; Potassium; L-Proline; Methanol; R R 2 3 Butanediol; Butanol; Butanesulfonate; Butyrate (n-C4:0); Benzaldehyde; Benzoate; Calcium; 1,5-Diaminopentane; Cellulose (n=6 repeating units); Choline sulfate; Citrate; Magnesium; Mn2+; Co2+; Zinc; Succinate; Formate; Oxalate; CO2; L-Carnitine; Cytosine; Cu2+; O2; L-Glutamate; Cytidine; Diacetyl; Deoxyadenosine; Deoxycytidine; 2-Dehydro-3-deoxy-D-gluconate; Dimethyl sulfide; Dimethyl sulfoxide; Deoxyribose; D-Serine; Deoxyuridine; D-Galacturonate; Ethanolamine; Ethanesulfonate; Ethanol; H2; Fe2+; Fumarate; Sn-Glycero-3-phosphoethanolamine; D-Galactose; Galactitol; Reduced glutathione; D-Gluconate; D Gluconate; D-Glucuronate; Beta-1,3/1,4-glucan (Barley, n=6, Glc beta1->3,4 Glc); Beta-1,3/1,4-glucan (Barley, n=4, Glc beta1->3,4 Glc); Glycine betaine; Glycerol; Oxidized glutathione; Hydrogen peroxide; Guanine; Hydrogen sulfide; Protoheme; Hexanesulfonate; L-Histidine; 4-Hydroxyphenylacetate; Hypoxanthine; Hexanoate (n-C6:0); Taurine; Isocitrate; L-Isoleucine; Isethionate; L-alanine-L-glutamate; L-Lactate; Laminaribiose; Maltohexaose; Two linked disacharide pentapeptide murein units (uncrosslinked, middle of chain); Two disacharide linked murein units, pentapeptide crosslinked tetrapeptide (A2pm->D-ala) (middle of chain); Two disacharide linked murein units, pentapeptide corsslinked tripeptide (A2pm->A2pm) (middle of chain); Three linked disacharide pentapeptide murein units (uncrosslinked, middle of chain); Three disacharide linked murein units (pentapeptide crosslinked tetrapeptide (A2pm->D-ala) tetrapeptide corsslinked tetrapeptide (A2pm->D-ala)) (middle of chain); Two disacharide linked murein units, tetrapeptide corsslinked tetrapeptide (A2pm->D-ala) (middle of chain); Three disacharide linked murein units (tetrapeptide crosslinked tetrapeptide (A2pm->D-ala) & tetrapeptide corsslinked tetrapeptide (A2pm->D-ala)) (middle of chain); Two linked disacharide pentapeptide and tetrapeptide murein units (uncrosslinked, middle of chain); Two linked disacharide tetrapeptide murein units (uncrosslinked, middle of chain); Two linked disacharide tetrapeptide and tripeptide murein units (uncrosslinked, middle of chain); Two linked disacharide pentapeptide and tripeptide murein units (uncrosslinked, middle of chain); Melibiose; L-Methionine; L Methionine S oxide; L methionine R oxide; Undecaprenyl-diphospho-N-acetylmuramoyl-(N-acetylglucosamine)-L-ala-D-glu-meso-2,6-diaminopimeloyl-D-ala-D-ala; Undecaprenyl diphosphate; Methanesulfonate; NMN; Nitrite; Nitrate; Nitric oxide; Uridine; Undecaprenyl diphosphate galactose-rhamnose-mannose-abequose-acetyl; L Ornithine; Phthiocerol dimycocerosate A (Mtb); (R)-Pantothenate; Propionate (n-C3:0); Phenylpropanoate; L-Prolinylglycine; O-Phospho-L-serine; Putrescine; Pyruvate; Sulfate; Urate.
Boundary reactions, extracellular space, both ways: L-Tryptophan; L-Tyrosine; L-Valine; Raffinose; Spermidine; D-Ribose; D-Sorbitol; Sulfur; Sucrose; Sulfoacetate; Thymidine; Thymine; Toluene; Tetradecenoate (n-C14:1); Uracil; Xanthine; Xylotriose; D-Xylose; Xylobiose.
Boundary reactions, cytosol, leaves the system: 4-Hydroxy-benzyl alcohol; 5'-deoxyribose; (2R,4S)-2-methyl-2,3,3,4-tetrahydroxytetrahydrofuran.